A KEGG organism pathway
Organism: Agathobaculum sp. NTUH-O15-33 (Prokaryotes > Bacteria > Clostridia > Agathobaculum)
Genes are placed on KEGG's reference pathway by orthology. The organism may not use every step.

Reaction sequence 1
1. Acetyl-[acyl-carrier protein] + Malonyl-[acyl-carrier protein] => Acetoacetyl-[acp]. Acetyl-[acyl-carrier protein] + Malonyl-[acyl-carrier protein] <=> Acetoacetyl-[acp] + CO2 + Acyl-carrier protein (R04355, EC 2.3.1.179). Catalysed by 3-oxoacyl-[acyl-carrier-protein] synthase II: fabF (RWV98_02545), fabF (RWV98_03790).
2. Acetoacetyl-[acp] <=> (3R)-3-Hydroxybutanoyl-[acyl-carrier protein]. (3R)-3-Hydroxybutanoyl-[acyl-carrier protein] + NADP+ <=> Acetoacetyl-[acp] + NADPH + H+ (R04533, EC 1.1.1.100). Catalysed by 3-oxoacyl-[acyl-carrier protein] reductase: fabG (RWV98_03785), RWV98_10725, RWV98_12310, RWV98_17320.
3. (3R)-3-Hydroxybutanoyl-[acyl-carrier protein] <=> But-2-enoyl-[acyl-carrier protein]. (3R)-3-Hydroxybutanoyl-[acyl-carrier protein] <=> But-2-enoyl-[acyl-carrier protein] + H2O (R04428, EC 4.2.1.59). Catalysed by 3-hydroxyacyl-[acyl-carrier-protein] dehydratase: fabZ (RWV98_03800).
4. But-2-enoyl-[acyl-carrier protein] <=> Butyryl-[acp]. Butyryl-[acp] + NAD+ <=> But-2-enoyl-[acyl-carrier protein] + NADH + H+ (R04429, EC 1.3.1.9). Catalysed by enoyl-[acyl-carrier protein] reductase II: RWV98_03780.
5. Butyryl-[acp] + Malonyl-[acyl-carrier protein] => 3-Oxohexanoyl-[acp]. Butyryl-[acp] + Malonyl-[acyl-carrier protein] <=> 3-Oxohexanoyl-[acp] + CO2 + Acyl-carrier protein (R04952, EC 2.3.1.179). Catalysed by 3-oxoacyl-[acyl-carrier-protein] synthase II: fabF.
6. 3-Oxohexanoyl-[acp] <=> (3R)-3-Hydroxyhexanoyl-[acyl-carrier protein]. (3R)-3-Hydroxyhexanoyl-[acyl-carrier protein] + NADP+ <=> 3-Oxohexanoyl-[acp] + NADPH + H+ (R04953, EC 1.1.1.100). Catalysed by 3-oxoacyl-[acyl-carrier protein] reductase: fabG, RWV98_10725, RWV98_12310, RWV98_17320.
7. (3R)-3-Hydroxyhexanoyl-[acyl-carrier protein] <=> trans-Hex-2-enoyl-[acp]. (3R)-3-Hydroxyhexanoyl-[acyl-carrier protein] <=> trans-Hex-2-enoyl-[acp] + H2O (R04954, EC 4.2.1.59). Catalysed by 3-hydroxyacyl-[acyl-carrier-protein] dehydratase: fabZ.
8. trans-Hex-2-enoyl-[acp] <=> Hexanoyl-[acp]. Hexanoyl-[acp] + NAD+ <=> trans-Hex-2-enoyl-[acp] + NADH + H+ (R04955, EC 1.3.1.9). Catalysed by enoyl-[acyl-carrier protein] reductase II: RWV98_03780.
9. Hexanoyl-[acp] + Malonyl-[acyl-carrier protein] => 3-Oxooctanoyl-[acp]. Hexanoyl-[acp] + Malonyl-[acyl-carrier protein] <=> 3-Oxooctanoyl-[acp] + CO2 + Acyl-carrier protein (R04957, EC 2.3.1.179). Catalysed by 3-oxoacyl-[acyl-carrier-protein] synthase II: fabF.
10. 3-Oxooctanoyl-[acp] <=> (3R)-3-Hydroxyoctanoyl-[acyl-carrier protein]. (3R)-3-Hydroxyoctanoyl-[acyl-carrier protein] + NADP+ <=> 3-Oxooctanoyl-[acp] + NADPH + H+ (R04536, EC 1.1.1.100). Catalysed by 3-oxoacyl-[acyl-carrier protein] reductase: fabG, RWV98_10725, RWV98_12310, RWV98_17320.
11. (3R)-3-Hydroxyoctanoyl-[acyl-carrier protein] <=> trans-Oct-2-enoyl-[acp]. (3R)-3-Hydroxyoctanoyl-[acyl-carrier protein] <=> trans-Oct-2-enoyl-[acp] + H2O (R04537, EC 4.2.1.59). Catalysed by 3-hydroxyacyl-[acyl-carrier-protein] dehydratase: fabZ.
12. trans-Oct-2-enoyl-[acp] <=> Octanoyl-[acp]. Octanoyl-[acp] + NAD+ <=> trans-Oct-2-enoyl-[acp] + NADH + H+ (R04958, EC 1.3.1.9). Catalysed by enoyl-[acyl-carrier protein] reductase II: RWV98_03780.
13. Octanoyl-[acp] + Malonyl-[acyl-carrier protein] => 3-Oxodecanoyl-[acp]. Octanoyl-[acp] + Malonyl-[acyl-carrier protein] <=> 3-Oxodecanoyl-[acp] + CO2 + Acyl-carrier protein (R04960, EC 2.3.1.179). Catalysed by 3-oxoacyl-[acyl-carrier-protein] synthase II: fabF.
14. 3-Oxodecanoyl-[acp] <=> (3R)-3-Hydroxydecanoyl-[acyl-carrier protein]. (3R)-3-Hydroxydecanoyl-[acyl-carrier protein] + NADP+ <=> 3-Oxodecanoyl-[acp] + NADPH (R04534, EC 1.1.1.100). Catalysed by 3-oxoacyl-[acyl-carrier protein] reductase: fabG, RWV98_10725, RWV98_12310, RWV98_17320.
15. (3R)-3-Hydroxydecanoyl-[acyl-carrier protein] <=> trans-Dec-2-enoyl-[acp]. (3R)-3-Hydroxydecanoyl-[acyl-carrier protein] <=> trans-Dec-2-enoyl-[acp] + H2O (R04535, EC 4.2.1.59). Catalysed by 3-hydroxyacyl-[acyl-carrier-protein] dehydratase: fabZ.
16. trans-Dec-2-enoyl-[acp] <=> Decanoyl-[acp]. Decanoyl-[acp] + NAD+ <=> trans-Dec-2-enoyl-[acp] + NADH + H+ (R04961, EC 1.3.1.9). Catalysed by enoyl-[acyl-carrier protein] reductase II: RWV98_03780.
17. Decanoyl-[acp] + Malonyl-[acyl-carrier protein] => 3-Oxododecanoyl-[acp]. Decanoyl-[acp] + Malonyl-[acyl-carrier protein] <=> 3-Oxododecanoyl-[acp] + CO2 + Acyl-carrier protein (R04963, EC 2.3.1.179). Catalysed by 3-oxoacyl-[acyl-carrier-protein] synthase II: fabF.
18. 3-Oxododecanoyl-[acp] <=> (3R)-3-Hydroxydodecanoyl-[acyl-carrier protein]. (3R)-3-Hydroxydodecanoyl-[acyl-carrier protein] + NADP+ <=> 3-Oxododecanoyl-[acp] + NADPH + H+ (R04964, EC 1.1.1.100). Catalysed by 3-oxoacyl-[acyl-carrier protein] reductase: fabG, RWV98_10725, RWV98_12310, RWV98_17320.
19. (3R)-3-Hydroxydodecanoyl-[acyl-carrier protein] <=> trans-Dodec-2-enoyl-[acp]. (3R)-3-Hydroxydodecanoyl-[acyl-carrier protein] <=> trans-Dodec-2-enoyl-[acp] + H2O (R04965, EC 4.2.1.59). Catalysed by 3-hydroxyacyl-[acyl-carrier-protein] dehydratase: fabZ.
20. trans-Dodec-2-enoyl-[acp] <=> Dodecanoyl-[acyl-carrier protein]. Dodecanoyl-[acyl-carrier protein] + NAD+ <=> trans-Dodec-2-enoyl-[acp] + NADH + H+ (R04724, EC 1.3.1.9). Catalysed by enoyl-[acyl-carrier protein] reductase II: RWV98_03780.
21. Dodecanoyl-[acyl-carrier protein] + Malonyl-[acyl-carrier protein] => 3-Oxotetradecanoyl-[acp]. Dodecanoyl-[acyl-carrier protein] + Malonyl-[acyl-carrier protein] <=> 3-Oxotetradecanoyl-[acp] + CO2 + Acyl-carrier protein (R04726, EC 2.3.1.179). Catalysed by 3-oxoacyl-[acyl-carrier-protein] synthase II: fabF.
22. 3-Oxotetradecanoyl-[acp] <=> (3R)-3-Hydroxytetradecanoyl-[acyl-carrier protein]. (3R)-3-Hydroxytetradecanoyl-[acyl-carrier protein] + NADP+ <=> 3-Oxotetradecanoyl-[acp] + NADPH + H+ (R04566, EC 1.1.1.100). Catalysed by 3-oxoacyl-[acyl-carrier protein] reductase: fabG, RWV98_10725, RWV98_12310, RWV98_17320.
23. (3R)-3-Hydroxytetradecanoyl-[acyl-carrier protein] <=> trans-Tetradec-2-enoyl-[acp]. (3R)-3-Hydroxytetradecanoyl-[acyl-carrier protein] <=> trans-Tetradec-2-enoyl-[acp] + H2O (R04568, EC 4.2.1.59). Catalysed by 3-hydroxyacyl-[acyl-carrier-protein] dehydratase: fabZ.
24. trans-Tetradec-2-enoyl-[acp] <=> Tetradecanoyl-[acp]. Tetradecanoyl-[acp] + NAD+ <=> trans-Tetradec-2-enoyl-[acp] + NADH + H+ (R04966, EC 1.3.1.9). Catalysed by enoyl-[acyl-carrier protein] reductase II: RWV98_03780.
25. Tetradecanoyl-[acp] + Malonyl-[acyl-carrier protein] => 3-Oxohexadecanoyl-[acp]. Tetradecanoyl-[acp] + Malonyl-[acyl-carrier protein] <=> 3-Oxohexadecanoyl-[acp] + CO2 + Acyl-carrier protein (R04968, EC 2.3.1.179). Catalysed by 3-oxoacyl-[acyl-carrier-protein] synthase II: fabF.
26. 3-Oxohexadecanoyl-[acp] <=> (3R)-3-Hydroxypalmitoyl-[acyl-carrier protein]. (3R)-3-Hydroxypalmitoyl-[acyl-carrier protein] + NADP+ <=> 3-Oxohexadecanoyl-[acp] + NADPH + H+ (R04543, EC 1.1.1.100). Catalysed by 3-oxoacyl-[acyl-carrier protein] reductase: fabG, RWV98_10725, RWV98_12310, RWV98_17320.
27. (3R)-3-Hydroxypalmitoyl-[acyl-carrier protein] <=> trans-Hexadec-2-enoyl-[acp]. (3R)-3-Hydroxypalmitoyl-[acyl-carrier protein] <=> trans-Hexadec-2-enoyl-[acp] + H2O (R04544, EC 4.2.1.59). Catalysed by 3-hydroxyacyl-[acyl-carrier-protein] dehydratase: fabZ.
28. trans-Hexadec-2-enoyl-[acp] <=> Hexadecanoyl-[acp]. Hexadecanoyl-[acp] + NAD+ <=> trans-Hexadec-2-enoyl-[acp] + NADH + H+ (R04969, EC 1.3.1.9). Catalysed by enoyl-[acyl-carrier protein] reductase II: RWV98_03780.

Reaction sequence 2 (genes listed for only part of it)
1. Acetyl-CoA <=> Malonyl-CoA. ATP + Acetyl-CoA + HCO3- <=> ADP + Orthophosphate + Malonyl-CoA (R00742, EC 6.4.1.2). Catalysed by acetyl-CoA carboxylase, biotin carboxylase subunit: accC (RWV98_03805); acetyl-CoA carboxylase carboxyl transferase subunit alpha: accA (RWV98_03815); acetyl-CoA carboxylase carboxyl transferase subunit beta: accD (RWV98_03810); acetyl-CoA carboxylase biotin carboxyl carrier protein: accB (RWV98_03795).
2. Malonyl-CoA => Malonyl-[acyl-carrier protein]. Malonyl-CoA + Acyl-carrier protein <=> CoA + Malonyl-[acyl-carrier protein] (R01626, EC 2.3.1.39). Catalysed by [acyl-carrier-protein] S-malonyltransferase: fabD (RWV98_03770).
3. From the substrate of step 1: Acetyl-CoA => Acetyl-[acyl-carrier protein]. Reaction R01624. No gene is listed for this step.
4. Acetyl-[acyl-carrier protein] + Malonyl-[acyl-carrier protein] => Acetoacetyl-[acp]. Reaction R04355 (fabF), as in step 1 of reaction sequence 1.
* Alternative to steps 3-4: Acetyl-CoA + Malonyl-[acyl-carrier protein] => Acetoacetyl-[acp]. Acetyl-CoA + Malonyl-[acyl-carrier protein] <=> Acetoacetyl-[acp] + CoA + CO2 (R10707, EC 2.3.1.180). Catalysed by 3-oxoacyl-[acyl-carrier-protein] synthase III: RWV98_03775.

Further reactions
* Acyl-[acyl-carrier protein] + Malonyl-[acyl-carrier protein] => 3-Oxoacyl-[acyl-carrier protein]. Acyl-[acyl-carrier protein] + Malonyl-[acyl-carrier protein] <=> 3-Oxoacyl-[acyl-carrier protein] + CO2 + Acyl-carrier protein (R02768, EC 2.3.1.179). Catalysed by 3-oxoacyl-[acyl-carrier-protein] synthase II: fabF.
* 3-Oxoacyl-[acyl-carrier protein] <=> (3R)-3-Hydroxyacyl-[acyl-carrier protein]. (3R)-3-Hydroxyacyl-[acyl-carrier protein] + NADP+ <=> 3-Oxoacyl-[acyl-carrier protein] + NADPH + H+ (R02767, EC 1.1.1.100). Catalysed by 3-oxoacyl-[acyl-carrier protein] reductase: fabG, RWV98_10725, RWV98_12310, RWV98_17320.
* (3R)-3-Hydroxyacyl-[acyl-carrier protein] <=> trans-2,3-Dehydroacyl-[acyl-carrier protein]. (3R)-3-Hydroxyacyl-[acyl-carrier protein] <=> trans-2,3-Dehydroacyl-[acyl-carrier protein] + H2O (R10208, EC 4.2.1.59). Catalysed by 3-hydroxyacyl-[acyl-carrier-protein] dehydratase: fabZ.
* trans-2,3-Dehydroacyl-[acyl-carrier protein] <=> Acyl-[acyl-carrier protein]. Acyl-[acyl-carrier protein] + NAD+ <=> trans-2,3-Dehydroacyl-[acyl-carrier protein] + NADH + H+ (R01403, EC 1.3.1.9). Catalysed by enoyl-[acyl-carrier protein] reductase II: RWV98_03780.
* Hexadecanoyl-[acp] + Malonyl-[acyl-carrier protein] => 3-Oxostearoyl-[acp]. Hexadecanoyl-[acp] + Malonyl-[acyl-carrier protein] <=> 3-Oxostearoyl-[acp] + Acyl-carrier protein + CO2 (R07762, EC 2.3.1.179). Catalysed by 3-oxoacyl-[acyl-carrier-protein] synthase II: fabF.
* 3-Oxostearoyl-[acp] <=> (3R)-3-Hydroxyoctadecanoyl-[acyl-carrier protein]. 3-Oxostearoyl-[acp] + NADPH + H+ <=> (3R)-3-Hydroxyoctadecanoyl-[acyl-carrier protein] + NADP+ (R07763, EC 1.1.1.100). Catalysed by 3-oxoacyl-[acyl-carrier protein] reductase: fabG, RWV98_10725, RWV98_12310, RWV98_17320.
* (3R)-3-Hydroxyoctadecanoyl-[acyl-carrier protein] <=> (2E)-Octadecenoyl-[acp]. (3R)-3-Hydroxyoctadecanoyl-[acyl-carrier protein] <=> (2E)-Octadecenoyl-[acp] + H2O (R07764, EC 2.3.1.-, 4.2.1.-). Catalysed by 3-hydroxyacyl-[acyl-carrier-protein] dehydratase: fabZ.
* (2E)-Octadecenoyl-[acp] <=> Octadecanoyl-[acyl-carrier protein]. (2E)-Octadecenoyl-[acp] + NADH + H+ <=> Octadecanoyl-[acyl-carrier protein] + NAD+ (R07765, EC 1.3.1.9). Catalysed by enoyl-[acyl-carrier protein] reductase II: RWV98_03780.

Name of this pathway: Fatty acid biosynthesis - Agathobaculum sp. NTUH-O15-33
KEGG pathway agat00061
Class: Metabolism > Lipid metabolism

Modules complete in this genome
* Fatty acid biosynthesis, initiation (M00082)
* Fatty acid biosynthesis, elongation (M00083)
